Protein glycosylation in Leptosomus discolor

Class: Protein modification. Proteins placed by automatic annotation (unreviewed entries).

Member: dolichyldiphosphatase (EC 3.6.1.43). Genes: N330_01597 (A0A091Q8L8)
  a di-trans,poly-cis-dolichyl diphosphate + H2O = a di-trans,poly-cis-dolichyl phosphate + phosphate + H(+) [RHEA:14385]
Member: N-acetylgalactosaminide beta-1,3-galactosyltransferase (EC 2.4.1.122). Genes: N330_13242 (A0A091PA82)
  an N-acetyl-alpha-D-galactosaminyl derivative + UDP-alpha-D-galactose = a beta-D-galactosyl-(1->3)-N-acetyl-alpha-D-galactosaminyl derivative + UDP + H(+) [RHEA:15621]
Member: alpha-1,6-mannosyl-glycoprotein 6-beta-N-acetylglucosaminyltransferase (EC 2.4.1.155). Genes: N330_09561 (A0A091Q3H2)
  N(4)-{beta-D-GlcNAc-(1->2)-[beta-D-GlcNAc-(1->4)]-alpha-D-Man-(1->3)-[beta-D-GlcNAc-(1->2)-alpha-D-Man-(1->6)]-beta-D-Man-(1->4)-beta-D-GlcNAc-(1->4)-beta-D-GlcNAc}-L-asparaginyl-[protein] + UDP-N-acetyl-alpha-D-glucosamine = N(4)-{beta-D-GlcNAc-(1->2)-[beta-D-GlcNAc-(1->4)]-alpha-D-Man-(1->3)-[beta-D-GlcNAc-(1->2)-[beta-D-GlcNAc-(1->6)]-alpha-D-Man-(1->6)]-beta-D-Man-(1->4)-beta-D-GlcNAc-(1->4)-beta-D-GlcNAc}-L-asparaginyl-[protein] + UDP + H(+) [RHEA:16921]
Member: N-acetyllactosamine synthase (EC 2.4.1.90). Genes: N330_08733 (A0A091PJE1), N330_02061 (A0A091PNC7)
  N-acetyl-D-glucosamine + UDP-alpha-D-galactose = beta-D-galactosyl-(1->4)-N-acetyl-D-glucosamine + UDP + H(+) [RHEA:17745]
Member: dolichyl-diphosphooligosaccharide--protein glycotransferase (EC 2.4.99.18). Genes: N330_07196 (A0A091P9E4), N330_12831 (A0A091PFZ5)
  a di-trans,poly-cis-dolichyl diphosphooligosaccharide + L-asparaginyl-[protein] = N(4)-(oligosaccharide-(1->4)-N-acetyl-beta-D-glucosaminyl-(1->4)-N-acetyl-beta-D-glucosaminyl)-L-asparaginyl-[protein] + a di-trans,poly-cis-dolichyl diphosphate + H(+) [RHEA:22980]
Member: galactosylgalactosylxylosylprotein 3-beta-glucuronosyltransferase (EC 2.4.1.135). Genes: N330_01190 (A0A091PYW4), N330_07615 (A0A091PZC1), N330_13465 (A0A091R2A6)
  3-O-(beta-D-galactosyl-(1->3)-beta-D-galactosyl-(1->4)-beta-D-xylosyl)-L-seryl-[protein] + UDP-alpha-D-glucuronate = 3-O-(beta-D-GlcA-(1->3)-beta-D-Gal-(1->3)-beta-D-Gal-(1->4)-beta-D-Xyl)-L-seryl-[protein] + UDP + H(+) [RHEA:24168]
Member: GDP-Man:Man3GlcNAc2-PP-dolichol alpha-1,2-mannosyltransferase (EC 2.4.1.131). Genes: N330_02053 (A0A091R135)
  an alpha-D-Man-(1->3)-[alpha-D-Man-(1->6)]-beta-D-Man-(1->4)-beta-D-GlcNAc-(1->4)-alpha-D-GlcNAc-diphospho-di-trans,poly-cis-dolichol + 2 GDP-alpha-D-mannose = an alpha-D-Man-(1->2)-alpha-D-Man-(1->2)-alpha-D-Man-(1->3)-[alpha-D-Man-(1->6)]-beta-D-Man-(1->4)-beta-D-GlcNAc-(1->4)-alpha-D-GlcNAc-diphospho-di-trans,poly-cis-dolichol + 2 GDP + 2 H(+) [RHEA:29523]
Member: dolichyl-P-Man:Man5GlcNAc2-PP-dolichol alpha-1,3-mannosyltransferase (EC 2.4.1.258). Genes: N330_08402 (A0A091PEL8)
  an alpha-D-Man-(1->2)-alpha-D-Man-(1->2)-alpha-D-Man-(1->3)-[alpha-D-Man-(1->6)]-beta-D-Man-(1->4)-beta-D-GlcNAc-(1->4)-alpha-D-GlcNAc-diphospho-di-trans,poly-cis-dolichol + a di-trans,poly-cis-dolichyl beta-D-mannosyl phosphate = an alpha-D-Man-(1->2)-alpha-D-Man-(1->2)-alpha-D-Man-(1->3)-[alpha-D-Man-(1->3)-alpha-D-Man-(1->6)]-beta-D-Man-(1->4)-beta-D-GlcNAc-(1->4)-alpha-D-GlcNAc-diphospho-di-trans,poly-cis-dolichol + a di-trans,poly-cis-dolichyl phosphate + H(+) [RHEA:29527]
Member: dolichyl-P-Man:Man7GlcNAc2-PP-dolichol alpha-1,6-mannosyltransferase (EC 2.4.1.260). Genes: N330_13193 (A0A091Q9S7)
  an alpha-D-Man-(1->2)-alpha-D-Man-(1->2)-alpha-D-Man-(1->3)-[alpha-D-Man-(1->2)-alpha-D-Man-(1->3)-alpha-D-Man-(1->6)]-beta-D-Man-(1->4)-beta-D-GlcNAc-(1->4)-alpha-D-GlcNAc-diphospho-di-trans,poly-cis-dolichol + a di-trans,poly-cis-dolichyl beta-D-mannosyl phosphate = an alpha-D-Man-(1->2)-alpha-D-Man-(1->2)-alpha-D-Man-(1->3)-[alpha-D-Man-(1->2)-alpha-D-Man-(1->3)-[alpha-D-Man-(1->6)]-alpha-D-Man-(1->6)]-beta-D-Man-(1->4)-beta-D-GlcNAc-(1->4)-alpha-D-GlcNAc-diphospho-di-trans,poly-cis-dolichol + a di-trans,poly-cis-dolichyl phosphate + H(+) [RHEA:29535]
Member: dolichyl-P-Glc:Man9GlcNAc2-PP-dolichol alpha-1,3-glucosyltransferase (EC 2.4.1.267). Genes: N330_05421 (A0A091Q9C9)
  an alpha-D-Man-(1->2)-alpha-D-Man-(1->2)-alpha-D-Man-(1->3)-[alpha-D-Man-(1->2)-alpha-D-Man-(1->3)-[alpha-D-Man-(1->2)-alpha-D-Man-(1->6)]-alpha-D-Man-(1->6)]-beta-D-Man-(1->4)-beta-D-GlcNAc-(1->4)-alpha-D-GlcNAc-diphospho-di-trans,poly-cis-dolichol + a di-trans,poly-cis-dolichyl beta-D-glucosyl phosphate = an alpha-D-Glc-(1->3)-alpha-D-Man-(1->2)-alpha-D-Man-(1->2)-alpha-D-Man-(1->3)-[alpha-D-Man-(1->2)-alpha-D-Man-(1->3)-[alpha-D-Man-(1->2)-alpha-D-Man-(1->6)]-alpha-D-Man-(1->6)]-beta-D-Man-(1->4)-beta-D-GlcNAc-(1->4)-alpha-D-GlcNAc-diphospho-di-trans,poly-cis-dolichol + a di-trans,poly-cis-dolichyl phosphate + H(+) [RHEA:30635]
Member: glucosylceramide beta-1,4-galactosyltransferase (EC 2.4.1.274). Genes: N330_07928 (A0A091PZ95)
  a beta-D-glucosyl-(1<->1')-N-acylsphing-4-enine + UDP-alpha-D-galactose = a beta-D-Gal-(1->4)-beta-D-Glc-(1<->1)-Cer(d18:1(4E)) + UDP + H(+) [RHEA:31495]
Member: protein O-mannose beta-1,4-N-acetylglucosaminyltransferase (EC 2.4.1.312). Genes: N330_09306 (A0A091R0S2)
  3-O-(alpha-D-mannosyl)-L-threonyl-[protein] + UDP-N-acetyl-alpha-D-glucosamine = 3-O-(N-acetyl-beta-D-glucosaminyl-(1->4)-alpha-D-mannosyl)-L-threonyl-[protein] + UDP + H(+) [RHEA:37663]
Member: polypeptide N-acetylgalactosaminyltransferase (EC 2.4.1.41). Genes: N330_06134 (A0A091P8N6), N330_08729 (A0A091PEH6), N330_04851 (A0A091Q7L3), N330_06579 (A0A091QDB1), N330_05740 (A0A091QT03)
  L-threonyl-[protein] + UDP-N-acetyl-alpha-D-galactosamine = a 3-O-[N-acetyl-alpha-D-galactosaminyl]-L-threonyl-[protein] + UDP + H(+) [RHEA:52424]
  L-seryl-[protein] + UDP-N-acetyl-alpha-D-galactosamine = a 3-O-[N-acetyl-alpha-D-galactosaminyl]-L-seryl-[protein] + UDP + H(+) [RHEA:23956]
Member: ditrans,polycis-polyprenyl diphosphate synthase [(2E,6E)-farnesyl diphosphate specific] (EC 2.5.1.87). Genes: N330_10002 (A0A091PHR9)
  n isopentenyl diphosphate + (2E,6E)-farnesyl diphosphate = a di-trans,poly-cis-polyprenyl diphosphate + n diphosphate [RHEA:53008]
Member: dolichyl-phosphate-mannose--protein mannosyltransferase (EC 2.4.1.109). Genes: N330_05634 (A0A091QUX7)
  a di-trans,poly-cis-dolichyl beta-D-mannosyl phosphate + L-threonyl-[protein] = 3-O-(alpha-D-mannosyl)-L-threonyl-[protein] + a di-trans,poly-cis-dolichyl phosphate + H(+) [RHEA:53396]
  a di-trans,poly-cis-dolichyl beta-D-mannosyl phosphate + L-seryl-[protein] = 3-O-(alpha-D-mannosyl)-L-seryl-[protein] + a di-trans,poly-cis-dolichyl phosphate + H(+) [RHEA:17377]
Member: D-ribitol-5-phosphate cytidylyltransferase (EC 2.7.7.40). Genes: N330_06277 (A0A091Q4C3)
  D-ribose 5-phosphate + CTP + H(+) = CDP-D-ribose + diphosphate [RHEA:53872]
  D-ribulose 5-phosphate + CTP + H(+) = CDP-D-ribulose + diphosphate [RHEA:53612]
  D-ribitol 5-phosphate + CTP + H(+) = CDP-L-ribitol + diphosphate [RHEA:12456]
Member. Genes: N330_09649 (A0A091PL37)
  3-O-(alpha-D-mannosyl)-L-threonyl-[protein] + UDP-N-acetyl-alpha-D-glucosamine = 3-O-(N-acetyl-beta-D-glucosaminyl-(1->2)-alpha-D-mannosyl)-L-threonyl-[protein] + UDP + H(+) [RHEA:54128]
Member. Genes: N330_10296 (A0A091R4H9)
  N(4)-(alpha-D-Man-(1->2)-alpha-D-Man-(1->2)-alpha-D-Man-(1->3)-[alpha-D-Man-(1->2)-alpha-D-Man-(1->3)-[alpha-D-Man-(1->2)-alpha-D-Man-(1->6)]-alpha-D-Man-(1->6)]-beta-D-Man-(1->4)-beta-D-GlcNAc-(1->4)-beta-D-GlcNAc)-L-asparaginyl-[protein] (N-glucan mannose isomer 9A1,2,3B1,2,3) + UDP-alpha-D-glucose = N(4)-(alpha-D-Glc-(1->3)-alpha-D-Man-(1->2)-alpha-D-Man-(1->2)-alpha-D-Man-(1->3)-[alpha-D-Man-(1->2)-alpha-D-Man-(1->3)-[alpha-D-Man-(1->2)-alpha-D-Man-(1->6)]-alpha-D-Man-(1->6)]-beta-D-Man-(1->4)-beta-D-GlcNAc-(1->4)-beta-D-GlcNAc)-L-asparaginyl-[protein] + UDP + H(+) [RHEA:61304]
Member: peptide-O-fucosyltransferase (EC 2.4.1.221). Genes: N330_01970 (A0A091PAU8)
  L-seryl-[protein] + GDP-beta-L-fucose = 3-O-(alpha-L-fucosyl)-L-seryl-[protein] + GDP + H(+) [RHEA:63644]
  L-threonyl-[protein] + GDP-beta-L-fucose = 3-O-(alpha-L-fucosyl)-L-threonyl-[protein] + GDP + H(+) [RHEA:70491]
Member: peptide-O-fucosyltransferase (EC 2.4.1.221). Genes: N330_07689 (A0A091Q135)
  L-threonyl-[protein] + GDP-beta-L-fucose = 3-O-(alpha-L-fucosyl)-L-threonyl-[protein] + GDP + H(+) [RHEA:70491]
  L-seryl-[protein] + GDP-beta-L-fucose = 3-O-(alpha-L-fucosyl)-L-seryl-[protein] + GDP + H(+) [RHEA:63644]
Other members. Genes: N330_10612 (A0A091P4L2), N330_09423 (A0A091PA31), N330_12099 (A0A091PP33), N330_08139 (A0A091PY79), N330_04925 (A0A091Q0A7), N330_03085 (A0A091Q379), N330_12611 (A0A091Q6L9), N330_11121 (A0A091Q7L9), N330_13805 (A0A091Q961), N330_06906 (A0A091QAN8)
